DTTP biosynthesis in Vibrio scophthalmi

Class: Pyrimidine metabolism. Proteins placed by automatic annotation (unreviewed entries).

Member: thymidylate synthase (EC 2.1.1.45). Genes: thyA (VSVS05_02240, A0A1B1NLG9)
  dUMP + (6R)-5,10-methylene-5,6,7,8-tetrahydrofolate = 7,8-dihydrofolate + dTMP [RHEA:12104]
